Pimeloyl-CoA biosynthesis in Tumebacillus permanentifrigoris

Class: Metabolic intermediate metabolism. Proteins placed by automatic annotation (unreviewed entries).

Sub-pathway: pimeloyl-CoA from pimelate
Step 1 of 1: 6-carboxyhexanoate--CoA ligase (EC 6.2.1.14). Genes: bioW (C7459_10669, A0A316DA01)
  heptanedioate + ATP + CoA = 6-carboxyhexanoyl-CoA + AMP + diphosphate [RHEA:14781]
